Organism: Amborella trichopoda
Source: MapMan bin assignment (PLAZA 5.0)

Genes assigned to this bin (2):
- ATR0796G053
- ATR0064G032

MapMan bin: Chromatin organisation > nucleosome remodeling > other chromatin remodeling activities > SMARCAL1-like group > chromatin remodeling factor (SMARCAL1)
Identifier: 12.4.8.4.1
Parent bin: Chromatin organisation > nucleosome remodeling > other chromatin remodeling activities > SMARCAL1-like group
